# Cell division > DNA replication > preinitiation > MCM replicative DNA helicase complex > component MCM2

Organism: Glycine max
Source: MapMan bin assignment (MapMan store resource 533)

Genes assigned to this bin (2):
- LOC100799441 (DNA replication licensing factor MCM2)
- LOC100813006 (DNA replication licensing factor MCM2)

Identifier: 13.1.1.2.1
Parent bin: Cell division > DNA replication > preinitiation > MCM replicative DNA helicase complex
